Organism: Triticum turgidum
Source: MapMan bin assignment (PLAZA 5.0)

Subgroup 1 (20):
TRITD1Av1G089270, TRITD1Av1G204730, TRITD1Bv1G091420, TRITD1Bv1G196100, TRITD2Av1G190550, TRITD2Bv1G014390, TRITD2Bv1G156220, TRITD4Av1G207380, TRITD4Av1G228440, TRITD4Av1G254470, TRITD4Bv1G177600, TRITD5Av1G196200, TRITD5Bv1G189480, TRITD5Bv1G252020, TRITD6Av1G001190, TRITD6Av1G005340, TRITD6Bv1G001980, TRITD6Bv1G002110, TRITD6Bv1G007360, TRITD7Av1G008550

Subgroup 2 (5):
TRITD5Bv1G128360, TRITD6Av1G203610, TRITD6Bv1G198710, TRITD7Av1G051570, TRITD7Bv1G026140

Subgroup 3 (3):
TRITD2Bv1G056060, TRITD2Av1G041590, TRITD1Av1G137630

MapMan bin: Protein homeostasis > protein quality control > Hsp60 chaperone system
Identifier: 19.1.7
Parent bin: Protein homeostasis > protein quality control
Child terms with annotated genes: Protein homeostasis > protein quality control > Hsp60 chaperone system > chaperone (Hsp60) (20); Protein homeostasis > protein quality control > Hsp60 chaperone system > Hsp60-co-chaperone (Hsp20) (5); Protein homeostasis > protein quality control > Hsp60 chaperone system > Hsp60-co-chaperone (Hsp10) (3)
